A KEGG organism pathway
Organism: Okeanomitos corallinicola (Prokaryotes > Bacteria > Cyanobacteriota > Okeanomitos)
Derived from the reference map by orthology, which does not show that the pathway is active here.
Only part of this genome's gene assignments is listed here.

[Reaction sequence 1 (genes listed for only part of it)]
1) Chorismate <=> Isochorismate. Reaction R01717.
2) Isochorismate => 2-Succinyl-5-enolpyruvyl-6-hydroxy-3-cyclohexene-1-carboxylate. Isochorismate + 2-Oxoglutarate <=> 2-Succinyl-5-enolpyruvyl-6-hydroxy-3-cyclohexene-1-carboxylate + CO2 (R08165, EC 2.2.1.9). Catalysed by 2-succinyl-5-enolpyruvyl-6-hydroxy-3-cyclohexene-1-carboxylate synthase: menD (WJM97_09805).
3) 2-Succinyl-5-enolpyruvyl-6-hydroxy-3-cyclohexene-1-carboxylate => (1R,6R)-6-Hydroxy-2-succinylcyclohexa-2,4-diene-1-carboxylate. 2-Succinyl-5-enolpyruvyl-6-hydroxy-3-cyclohexene-1-carboxylate <=> (1R,6R)-6-Hydroxy-2-succinylcyclohexa-2,4-diene-1-carboxylate + Pyruvate (R08166, EC 4.2.99.20). Catalysed by 2-succinyl-6-hydroxy-2,4-cyclohexadiene-1-carboxylate synthase: menH (WJM97_00540).
4) (1R,6R)-6-Hydroxy-2-succinylcyclohexa-2,4-diene-1-carboxylate => 2-Succinylbenzoate. 2-Succinylbenzoate + H2O <=> (1R,6R)-6-Hydroxy-2-succinylcyclohexa-2,4-diene-1-carboxylate (R04031, EC 4.2.1.113). Catalysed by o-succinylbenzoate synthase: WJM97_14475.
5) 2-Succinylbenzoate => 2-Succinylbenzoyl-CoA. Reaction R04030.
6) 2-Succinylbenzoyl-CoA <=> 1,4-Dihydroxy-2-naphthoyl-CoA. 2-Succinylbenzoyl-CoA <=> 1,4-Dihydroxy-2-naphthoyl-CoA + H2O (R07263, EC 4.1.3.36). Catalysed by naphthoate synthase: menB (WJM97_16725).
7) 1,4-Dihydroxy-2-naphthoyl-CoA => 1,4-Dihydroxy-2-naphthoate. Reaction R07262.
8) 1,4-Dihydroxy-2-naphthoate => 2-Carboxy-1,4-naphthoquinone. Reaction R12254.
9) 2-Carboxy-1,4-naphthoquinone + Phytyl diphosphate => 2-Phytyl-1,4-naphthoquinone. Phytyl diphosphate + 2-Carboxy-1,4-naphthoquinone <=> 2-Phytyl-1,4-naphthoquinone + Diphosphate + CO2 (R12255, EC 2.5.1.130). Catalysed by 2-carboxy-1,4-naphthoquinone phytyltransferase: menA (WJM97_14470).
10) 2-Phytyl-1,4-naphthoquinone => Demethylphylloquinol. Reaction R11061.
11) Demethylphylloquinol => Phylloquinol. Demethylphylloquinol + S-Adenosyl-L-methionine <=> Phylloquinol + S-Adenosyl-L-homocysteine (R04994, EC 2.1.1.329). Catalysed by demethylphylloquinol methyltransferase: ubiE (WJM97_06075).

[Further reactions]
  2,3-Dimethyl-5-phytylquinol <=> gamma-Tocopherol (R07502, EC 5.5.1.24). Catalysed by tocopherol cyclase: WJM97_00500.
  2-Methyl-6-phytylquinol <=> delta-Tocopherol (R07503, EC 5.5.1.24). Catalysed by tocopherol cyclase: WJM97_00500.
  6-Geranylgeranyl-2,3-dimethylbenzene-1,4-diol => gamma-Tocotrienol. gamma-Tocotrienol <=> 6-Geranylgeranyl-2,3-dimethylbenzene-1,4-diol (R10624, EC 5.5.1.24). Catalysed by tocopherol cyclase: WJM97_00500.
  6-Geranylgeranyl-2-methylbenzene-1,4-diol => delta-Tocotrienol. delta-Tocotrienol <=> 6-Geranylgeranyl-2-methylbenzene-1,4-diol (R10623, EC 5.5.1.24). Catalysed by tocopherol cyclase: WJM97_00500.

Name of this pathway: Ubiquinone and other terpenoid-quinone biosynthesis - Okeanomitos corallinicola
KEGG pathway ocf00130
Class: Metabolism > Metabolism of cofactors and vitamins

[Modules complete in this genome]
  Phylloquinone biosynthesis, chorismate (+ phytyl-PP) => phylloquinol (M00932)
